Ethylbenzene degradation (SMP0514020)

Organism: Escherichia coli str. K-12 substr. MG1655
Category: Metabolite Pathway / Metabolic
Propagated by homology from SMP0246345

Description
Ethylbenzene degradation involves a sequence of enzymatic activities that allow bacteria to use ethylbenzene as both a carbon and energy source. Due to its hydrophobic nature, ethylbenzene can enter bacterial cells via passive diffusion across the cell membrane. Once inside, the enzyme ethylbenzene dehydrogenase activates ethylbenzene, converting it to (S)-1-phenylethanol, which is then transformed to acetophenone by (S)-1-phenylethanol dehydrogenase. Acetophenone is further converted to Benzoylacetyl-CoA, which enters the benzoate degradation route, where energy is generated and different compounds, including folate, are synthesised.

Genes in the diagram
ICJKHHIM_00009, ICJKHHIM_00159, ICJKHHIM_00021, ICJKHHIM_00060, ICJKHHIM_00081

Compounds and other labels in the diagram
Acetophenone; Acetyl-CoA; Adenosine diphosphate; Adenosine triphosphate; Benzoyl-CoA; Benzoyl acetyl-CoA; Coenzyme A; Diphosphoric acid; Ethylbenzene; Hydrogen carbonate; Hydrogen Ion; NAD; NADH; Phosphate; Water